Target: Spats1
Organism: Rattus norvegicus (translated from human by orthology)
Identifier: A0A0G2K8X4

Regulation collected from pathway and interaction resources:
A0A0G2JSI8 regulates transcription of Spats1 [HTRIdb; PMID 20610535]